Aldosterone synthesis and secretion - Nomascus leucogenys (northern white-cheeked gibbon)
KEGG pathway nle04925
Organism: Nomascus leucogenys (northern white-cheeked gibbon) (Eukaryotes > Animals > Mammals > Primates)
Derived from the reference map by orthology, which does not show that the pathway is active here.
Class: Organismal Systems > Endocrine system

## Interactions and regulation (reference wiring, genes placed by orthology)
* AGT activates AGTR1.
* AGTR1 activates GNAQ/GNA11.
* GNAQ/GNA11 activates PLCB1 group (PLCB1, PLCB4, PLCB3, PLCB2).
* PLCB1 group activates D-myo-Inositol 1,4,5-trisphosphate and Diacylglycerol.
* PLCB1 group indirectly inhibits KCNK3/KCNK9.
* D-myo-Inositol 1,4,5-trisphosphate activates ITPR1/ITPR2/ITPR3.
* Diacylglycerol activates PRKCA group (PRKCA, PRKCB, PRKCG, PRKCE).
* PRKCA group acts indirectly on PRKD3/PRKD1/PRKD2 (phosphorylation).
* PRKD3/PRKD1/PRKD2 activates the complex of ATF1 + CREB1 group (CREB1, ATF2, ATF4, CREB3L3, CREB3L1, CREB3L2, CREB3, CREB3L4, CREB5, ATF6B) by phosphorylation.
* Calcium cation activates CALM2 group (CALM2, CALML6, CALML4, CALM1, CALM3, CALML5, CALML3, 100586234 [CALM]).
* CALM2 group activates CAMK1D group (CAMK1D, CAMK1G, CAMK1, CAMK2D, CAMK2B, CAMK2G, CAMK2A, CAMK4).
* CAMK1D group activates the complex of ATF1 + CREB1 group by phosphorylation.
* NR4A2 induces expression of 115830633 [CYP11B2] and STAR.
* NR4A1 induces expression of 115830633 [CYP11B2] and STAR.
* CREB1 group induces expression of 115830633 [CYP11B2] and STAR.
* POMC is linked to MC2R (relation type not given).
* MC2R activates GNAS/115830355 [GNAS].
* GNAS/115830355 [GNAS] activates ADCY1 group (ADCY1, ADCY2, ADCY3, ADCY4, ADCY5, ADCY6, ADCY7, ADCY8, ADCY9).
* ADCY1 group activates 3',5'-Cyclic AMP.
* 3',5'-Cyclic AMP activates PRKACA/PRKACB/PRKACG.
* PRKACA/PRKACB/PRKACG activates the complex of ATF1 + CREB1 group by phosphorylation.
* NPPA activates NPR1.
* NPR1 activates 3',5'-Cyclic GMP.
* 3',5'-Cyclic GMP activates PDE2A.

## Genes
* 100596087: 3 beta-hydroxysteroid dehydrogenase/Delta 5-->4-isomerase type 1-like [K00070; EC 1.1.1.145, 5.3.3.1]
* HSD3B2 (100605995): 3 beta-hydroxysteroid dehydrogenase/Delta 5-->4-isomerase type 2 [K00070; EC 1.1.1.145, 5.3.3.1]
* 100606563: LOW QUALITY PROTEIN: 3 beta-hydroxysteroid dehydrogenase/Delta 5-->4-isomerase type 1 [K00070; EC 1.1.1.145, 5.3.3.1]
* 100607955: 3 beta-hydroxysteroid dehydrogenase/Delta 5-->4-isomerase type 1 [K00070; EC 1.1.1.145, 5.3.3.1]
* 100595981: cholesterol side-chain cleavage enzyme, mitochondrial isoform X1 [K00498; EC 1.14.15.6]
* 100579180: steroid 21-hydroxylase [K00513; EC 1.14.14.16]
* ATP1A2 (100585801): sodium/potassium-transporting ATPase subunit alpha-2 [K01539; EC 7.2.2.13]
* ATP1A4 (100586342): sodium/potassium-transporting ATPase subunit alpha-4 [K01539; EC 7.2.2.13]
* ATP1A1 (100596870): sodium/potassium-transporting ATPase subunit alpha-1 [K01539; EC 7.2.2.13]
* ATP1A3 (100604238): sodium/potassium-transporting ATPase subunit alpha-3 isoform X1 [K01539; EC 7.2.2.13]
* ATP1B1 (100579331): sodium/potassium-transporting ATPase subunit beta-1 [K01540]
* ATP1B2 (100582993): sodium/potassium-transporting ATPase subunit beta-2 [K01540]
* ATP1B4 (100591621): protein ATP1B4 isoform X1 [K01540]
* ATP1B3 (100600591): sodium/potassium-transporting ATPase subunit beta-3 isoform X1 [K01540]
* CALM2 (100582584): calmodulin-2 [K02183]
* CALML6 (100584686): calmodulin-like protein 6 [K02183]
* 100586234: calmodulin-like [K02183]
* CALML4 (100588287): calmodulin-like protein 4 isoform X1 [K02183]
* CALM1 (100595594): calmodulin-1 [K02183]
* CALM3 (100602246): calmodulin-3 [K02183]
* CALML5 (100603253): calmodulin-like protein 5 [K02183]
* CALML3 (100607765): calmodulin-like protein 3 [K02183]
* PRKCA (100591651): protein kinase C alpha type isoform X1 [K02677; EC 2.7.11.13]
* AGTR1 (100603931): type-1 angiotensin II receptor isoform X3 [K04166]
* MC2R (100579327): adrenocorticotropic hormone receptor [K04200]
* PRKACA (100579779): cAMP-dependent protein kinase catalytic subunit alpha [K04345; EC 2.7.11.11]
* PRKACB (100583577): cAMP-dependent protein kinase catalytic subunit beta isoform X8 [K04345; EC 2.7.11.11]
* PRKACG (100607741): LOW QUALITY PROTEIN: cAMP-dependent protein kinase catalytic subunit gamma [K04345; EC 2.7.11.11]
* ATF4 (100588160): cyclic AMP-dependent transcription factor ATF-4 [K04374]
* ATF2 (100582751): cyclic AMP-dependent transcription factor ATF-2 isoform X1 [K04450]
* NR4A1 (100606340): nuclear receptor subfamily 4 group A member 1 isoform X2 [K04465]
* CAMK2D (100580290): calcium/calmodulin-dependent protein kinase type II subunit delta isoform X30 [K04515; EC 2.7.11.17]
* CAMK2B (100591995): calcium/calmodulin-dependent protein kinase type II subunit beta isoform X1 [K04515; EC 2.7.11.17]
* CAMK2G (100597007): calcium/calmodulin-dependent protein kinase type II subunit gamma isoform X1 [K04515; EC 2.7.11.17]
* CAMK2A (100600165): calcium/calmodulin-dependent protein kinase type II subunit alpha isoform X1 [K04515; EC 2.7.11.17]
* GNAS (101176289): guanine nucleotide-binding protein G(s) subunit alpha isoform X7 [K04632]
* 115830355: neuroendocrine secretory protein 55 [K04632]
* GNAQ (100594473): guanine nucleotide-binding protein G(q) subunit alpha [K04634]
* GNA11 (100584446): guanine nucleotide-binding protein subunit alpha-11 [K04635]
* CACNA1C (100580437): voltage-dependent L-type calcium channel subunit alpha-1C isoform X1 [K04850]
* CACNA1D (100600997): voltage-dependent L-type calcium channel subunit alpha-1D isoform X1 [K04851]
* CACNA1F (100590475): voltage-dependent L-type calcium channel subunit alpha-1F isoform X1 [K04853]
* CACNA1G (100588419): voltage-dependent T-type calcium channel subunit alpha-1G isoform X1 [K04854]
* CACNA1H (105737843): voltage-dependent T-type calcium channel subunit alpha-1H isoform X1 [K04855]
* CACNA1I (100587399): voltage-dependent T-type calcium channel subunit alpha-1I isoform X1 [K04856]
* CACNA1S (100589614): voltage-dependent L-type calcium channel subunit alpha-1S [K04857]
* KCNK3 (100598011): potassium channel subfamily K member 3 [K04914]
* KCNK9 (100589229): potassium channel subfamily K member 9 [K04919]
* ITPR1 (100587159): inositol 1,4,5-trisphosphate receptor type 1 isoform X1 [K04958]
* ITPR2 (100599135): inositol 1,4,5-trisphosphate receptor type 2 isoform X2 [K04959]
* ITPR3 (100585914): inositol 1,4,5-trisphosphate receptor type 3 [K04960]
* KCNJ5 (100581187): G protein-activated inward rectifier potassium channel 4 isoform X1 [K04999]
* POMC (100594270): proopiomelanocortin [K05228]
* ATP2B2 (100579834): plasma membrane calcium-transporting ATPase 2 isoform X1 [K05850; EC 7.2.2.10]
* ATP2B3 (100584463): plasma membrane calcium-transporting ATPase 3 isoform X1 [K05850; EC 7.2.2.10]
* ATP2B1 (100591048): plasma membrane calcium-transporting ATPase 1 isoform X1 [K05850; EC 7.2.2.10]
* ATP2B4 (100603540): plasma membrane calcium-transporting ATPase 4 isoform X1 [K05850; EC 7.2.2.10]
* PLCB1 (100597115): 1-phosphatidylinositol 4,5-bisphosphate phosphodiesterase beta-1 isoform X1 [K05858; EC 3.1.4.11]
* PLCB4 (100600507): 1-phosphatidylinositol 4,5-bisphosphate phosphodiesterase beta-4 isoform X3 [K05858; EC 3.1.4.11]
* PLCB3 (100600865): 1-phosphatidylinositol 4,5-bisphosphate phosphodiesterase beta-3 [K05858; EC 3.1.4.11]
* PLCB2 (100606558): 1-phosphatidylinositol 4,5-bisphosphate phosphodiesterase beta-2 isoform X1 [K05858; EC 3.1.4.11]
* CAMK4 (100583900): calcium/calmodulin-dependent protein kinase type IV [K05869; EC 2.7.11.17]
* CREB1 (100586647): cyclic AMP-responsive element-binding protein 1 isoform X2 [K05870]
* PRKD3 (100581692): serine/threonine-protein kinase D3 [K06070; EC 2.7.11.13]
* PRKD1 (100593871): serine/threonine-protein kinase D1 [K06070; EC 2.7.11.13]
* PRKD2 (100602914): serine/threonine-protein kinase D2 isoform X1 [K06070; EC 2.7.11.13]
* LIPE (100603864): hormone-sensitive lipase isoform X1 [K07188; EC 3.1.1.79]
* 115830633: cytochrome P450 11B2, mitochondrial isoform X1 [K07433; EC 1.14.15.4, 1.14.15.5]
* ADCY1 (100595636): adenylate cyclase type 1 [K08041; EC 4.6.1.1]
* ADCY2 (100600367): adenylate cyclase type 2 [K08042; EC 4.6.1.1]
* ADCY3 (100586735): adenylate cyclase type 3 isoform X2 [K08043; EC 4.6.1.1]
* ADCY4 (100603282): adenylate cyclase type 4 isoform X1 [K08044; EC 4.6.1.1]
* ADCY5 (100580455): adenylate cyclase type 5 isoform X1 [K08045; EC 4.6.1.1]
* ADCY6 (100589304): adenylate cyclase type 6 [K08046; EC 4.6.1.1]
* ADCY7 (100587036): adenylate cyclase type 7 [K08047; EC 4.6.1.1]
* ADCY8 (100592592): adenylate cyclase type 8 isoform X1 [K08048; EC 4.6.1.1]
* ADCY9 (100599484): adenylate cyclase type 9 isoform X1 [K08049; EC 4.6.1.1]
* NR4A2 (100589731): nuclear receptor subfamily 4 group A member 2 isoform X1 [K08558]
* CAMK1D (100581209): calcium/calmodulin-dependent protein kinase type 1D isoform X1 [K08794; EC 2.7.11.17]
* CAMK1G (100592807): calcium/calmodulin-dependent protein kinase type 1G [K08794; EC 2.7.11.17]
* CAMK1 (100605884): calcium/calmodulin-dependent protein kinase type 1 isoform X1 [K08794; EC 2.7.11.17]
* CREB5 (100600059): cyclic AMP-responsive element-binding protein 5 isoform X1 [K09047]
* CREB3L3 (100592170): cyclic AMP-responsive element-binding protein 3-like protein 3 isoform X1 [K09048]
* CREB3L1 (100594080): cyclic AMP-responsive element-binding protein 3-like protein 1 [K09048]
* CREB3L2 (100595943): cyclic AMP-responsive element-binding protein 3-like protein 2 [K09048]
* CREB3 (100597876): cyclic AMP-responsive element-binding protein 3 [K09048]
* CREB3L4 (100603387): cyclic AMP-responsive element-binding protein 3-like protein 4 isoform X1 [K09048]
* ATF6B (100598020): cyclic AMP-dependent transcription factor ATF-6 beta [K09049]
* ATF1 (100589637): activating transcription factor 1 [K09053]
* AGT (100605443): angiotensinogen [K09821]
* NPR1 (100601694): atrial natriuretic peptide receptor 1 isoform X1 [K12323; EC 4.6.1.2]
* NPPA (100597587): natriuretic peptides A [K12334]
* LDLR (100591481): low-density lipoprotein receptor [K12473]
* DAGLA (100589106): sn1-specific diacylglycerol lipase alpha [K13806; EC 3.1.1.116]
* DAGLB (100599428): sn1-specific diacylglycerol lipase beta isoform X1 [K13806; EC 3.1.1.116]
* 100602794: scavenger receptor class B member 1 isoform X5 [K13885]
* ORAI1 (100591849): calcium release-activated calcium channel protein 1 [K16056]
* STAR (100598586): steroidogenic acute regulatory protein, mitochondrial [K16931]
* PRKCE (100606298): protein kinase C epsilon type isoform X1 [K18050; EC 2.7.11.13]
* PDE2A (100587547): cGMP-dependent 3',5'-cyclic phosphodiesterase isoform X1 [K18283; EC 3.1.4.17]
* PRKCB (100590939): protein kinase C beta type isoform X2 [K19662; EC 2.7.11.13]
* PRKCG (100601464): protein kinase C gamma type [K19663; EC 2.7.11.13]
